TCA cycle in Dehalobacterium formicoaceticum DMC

Genome GCF_002224645.1 (Clostridia); 9 of 16 orthologous groups present.

- GltA, Citrate synthase (COG0372; EC 2.3.3.16): CEQ75_RS09910 (WP_089610259.1, 462 aa)
- AcnA, Aconitase A (COG1048; EC 4.2.1.3): CEQ75_RS13790 (WP_089611538.1, 647 aa)
- Icd, Isocitrate dehydrogenase (COG0538; EC 1.1.1.42): CEQ75_RS08340 (WP_089609924.1, 402 aa)
- LeuB, Isocitrate dehydrogenase (COG0473; EC 1.1.1.42): CEQ75_RS07910 (WP_089609850.1, 356 aa)
- SucD, Succinyl-CoA synthetase, alpha subunit (COG0074; EC 6.2.1.5): CEQ75_RS08345 (WP_242965415.1, 135 aa)
- SdhA, Succinate dehydrogenase, flavoprotein subunit (COG1053; EC 1.3.5.1): CEQ75_RS07870 (WP_089609842.1, 610 aa), CEQ75_RS13660 (WP_089611498.1, 93 aa)
- SdhB/FrdB, Succinate dehydrogenase, Fe-S protein subunit (COG0479; EC 1.3.5.1): CEQ75_RS13655 (WP_198306546.1, 57 aa)
- TtdA, Fumarate hydratase class I, N-terminal domain (COG1951; EC 4.2.1.2): CEQ75_RS08105 (WP_089609881.1, 279 aa)
- FumA, Fumarate hydratase class I, C-terminal domain (COG1838; EC 4.2.1.2): CEQ75_RS08110 (WP_089609882.1, 185 aa)
Not found in this genome: AcnB (COG1049), IcdM (COG2838), SucA (COG0567), SucC (COG0045), FumC (COG0114), Mdh (COG0039), AllD (COG2055)
